1,2-propanediol degradation in Escherichia coli O139:H28 str. E24377A

Class: Polyol metabolism. Proteins placed by automatic annotation (unreviewed entries).

Member: phosphate propanoyltransferase (EC 2.3.1.222). Genes: pduL (EcE24377A_2288, A7ZNG9)
  propanoyl-CoA + phosphate = propanoyl phosphate + CoA [RHEA:28046]
